Dorso-ventral axis formation - Odobenus rosmarus divergens (Pacific walrus)
KEGG pathway oro04320
Organism: Odobenus rosmarus divergens (Pacific walrus) (Eukaryotes > Animals > Mammals > Carnivora)
Projected from a reference pathway through KEGG orthologs, so not all of it need apply to this organism.
Class: Organismal Systems > Development and regeneration

## Interactions and regulation (reference wiring, genes placed by orthology)
- Key: -> activation, -| inhibition, => induced expression, =| repressed expression, --- binding, -+- dissociation, ..> indirect effect, -/- lost interaction, ... state change.
- EGFR -> GRB2
- SOS1/SOS2 --- GRB2
- KRAS --- GRB2
- KRAS -> BRAF
- BRAF phosphorylates MAP2K1
- MAP2K1 phosphorylates MAPK1/MAPK3
- MAPK1/MAPK3 phosphorylates ETS1
- MAPK1/MAPK3 -| ETV6/ETV7

## Genes
- SPIRE2 (101371234): spire [K02098]
- SPIRE1 (101384540): spire [K02098]
- PIWIL3 (101363573): aubergine [K02156]
- PIWIL1 (101371550): aubergine [K02156]
- PIWIL4 (101376869): aubergine [K02156]
- PIWIL2 (101383770): aubergine [K02156]
- FMN2 (101367144): formin-2 [K02184]
- NOTCH1 (101380913): neurogenic locus notch homolog protein 1 [K02599]
- CPEB1 (101366667): cytoplasmic polyadenylation element-binding protein 1 isoform X2 [K02602]
- CPEB2 (101366993): cytoplasmic polyadenylation element-binding protein 2 isoform X1 [K02602]
- CPEB4 (101373388): cytoplasmic polyadenylation element-binding protein 4 isoform X1 [K02602]
- CPEB3 (101382357): cytoplasmic polyadenylation element-binding protein 3 isoform X3 [K02602]
- ETS1 (101372127): protein C-ets-1 isoform X1 [K02678]
- SOS1 (101369947): son of sevenless homolog 1 isoform X1 [K03099]
- SOS2 (101385114): son of sevenless homolog 2 isoform X1 [K03099]
- ETV6 (101368756): transcription factor ETV6 [K03211]
- ETV7 (101379840): transcription factor ETV7 [K03211]
- EGFR (101386858): epidermal growth factor receptor isoform X2 [K04361; EC 2.7.10.1]
- GRB2 (101362094): growth factor receptor-bound protein 2 isoform X1 [K04364]
- BRAF (101377465): serine/threonine-protein kinase B-raf [K04365; EC 2.7.11.1]
- MAP2K1 (101365373): dual specificity mitogen-activated protein kinase kinase 1 isoform X1 [K04368; EC 2.7.12.2]
- MAPK1 (101372573): mitogen-activated protein kinase 1 isoform X1 [K04371; EC 2.7.11.24]
- MAPK3 (101382213): mitogen-activated protein kinase 3 isoform X1 [K04371; EC 2.7.11.24]
- KRAS (101370458): GTPase KRas isoform X2 [K07827]
- NOTCH2 (101377476): neurogenic locus notch homolog protein 2 [K20994]
- NOTCH3 (101373848): neurogenic locus notch homolog protein 3 [K20995]
- NOTCH4 (101383839): neurogenic locus notch homolog protein 4 isoform X1 [K20996]
